A KEGG organism pathway
Organism: Oceanobacillus kimchii (Prokaryotes > Bacteria > Bacilli > Oceanobacillus)
The steps and any description are KEGG's general ones. This genome's genes are matched to them by orthology.
Only part of this genome's gene assignments is listed here.

## Reaction sequence 1 (genes listed for only part of it)
Step 1: Tetrahydrofolate <=> 5,10-Methylenetetrahydrofolate. 5,10-Methylenetetrahydrofolate + Glycine + H2O <=> Tetrahydrofolate + L-Serine (R00945, EC 2.1.2.1). Catalysed by glycine hydroxymethyltransferase: glyA (ACN6MR_15420).
Step 2: 5,10-Methylenetetrahydrofolate <=> 5,10-Methenyltetrahydrofolate. 5,10-Methylenetetrahydrofolate + NADP+ <=> 5,10-Methenyltetrahydrofolate + NADPH (R01220, EC 1.5.1.5). Catalysed by methylenetetrahydrofolate dehydrogenase (NADP+) / methenyltetrahydrofolate cyclohydrolase: folD (ACN6MR_09390).
Step 3: 5,10-Methenyltetrahydrofolate <=> 10-Formyltetrahydrofolate. 5,10-Methenyltetrahydrofolate + H2O <=> 10-Formyltetrahydrofolate + H+ (R01655, EC 3.5.4.9). Catalysed by methylenetetrahydrofolate dehydrogenase (NADP+) / methenyltetrahydrofolate cyclohydrolase: folD.
Step 4: 10-Formyltetrahydrofolate <=> Tetrahydrofolate. Reaction R00943.

## Further reactions
  L-Methionine => S-Adenosyl-L-methionine. Orthophosphate + Diphosphate + S-Adenosyl-L-methionine <=> ATP + L-Methionine + H2O (R00177, EC 2.5.1.6). Catalysed by S-adenosylmethionine synthetase: metK (ACN6MR_11680).
  Tetrahydrofolate <=> 5,10-Methylenetetrahydrofolate. [Protein]-S8-aminomethyldihydrolipoyllysine + Tetrahydrofolate <=> Dihydrolipoylprotein + 5,10-Methylenetetrahydrofolate + Ammonia (R04125, EC 2.1.2.10). Catalysed by glycine cleavage system T protein (aminomethyltransferase): gcvT (ACN6MR_09510).
  5,10-Methenyltetrahydrofolate => Folinic acid. Folinic acid <=> 5,10-Methenyltetrahydrofolate + H2O (R02300, EC 2.1.2.10). Catalysed by glycine cleavage system T protein (aminomethyltransferase): gcvT.
  5,10-Methenyltetrahydrofolate => Tetrahydrofolate. 5'-Phosphoribosylglycinamide + 5,10-Methenyltetrahydrofolate + H2O <=> 5'-Phosphoribosyl-N-formylglycinamide + Tetrahydrofolate (R04326, EC 2.1.2.2). Catalysed by phosphoribosylglycinamide formyltransferase 1: purN (ACN6MR_03215).
  10-Formyltetrahydrofolate <=> Tetrahydrofolate. 10-Formyltetrahydrofolate + 5'-Phosphoribosylglycinamide <=> Tetrahydrofolate + 5'-Phosphoribosyl-N-formylglycinamide (R04325, EC 2.1.2.2). Catalysed by phosphoribosylglycinamide formyltransferase 1: purN.
  10-Formyltetrahydrofolate <=> Tetrahydrofolate. 10-Formyltetrahydrofolate + 1-(5'-Phosphoribosyl)-5-amino-4-imidazolecarboxamide <=> Tetrahydrofolate + 1-(5'-Phosphoribosyl)-5-formamido-4-imidazolecarboxamide (R04560, EC 2.1.2.3). Catalysed by phosphoribosylaminoimidazolecarboxamide formyltransferase / IMP cyclohydrolase: purH (ACN6MR_03220).

## Other genes on the map
  lpdA (ACN6MR_07025): dihydrolipoyl dehydrogenase [K00382; EC 1.8.1.4]
  lpdA (ACN6MR_09320): dihydrolipoyl dehydrogenase [K00382; EC 1.8.1.4]
  lpdA (ACN6MR_20990): dihydrolipoyl dehydrogenase [K00382; EC 1.8.1.4]
  gcvH (ACN6MR_12325): glycine cleavage system H protein [K02437]

The pathway described above: One carbon pool by folate - Oceanobacillus kimchii
KEGG pathway okm00670
Class: Metabolism > Metabolism of cofactors and vitamins
